One subsystem of EMBL GEMs Pontibacillus yanchengensis Y32, a genome-scale metabolic model of Pontibacillus yanchengensis Y32: 11 reactions and 14 genes.
The model file names no subsystems; reactions are grouped by the subsystem or pathway that their identifiers have in BiGG, VMH, KEGG or MetaCyc, so a group may be only a fragment of its pathway.

1. D-serine dehydrogenase
   NADP+ + D-Serine <-> 2-Aminomalonate semialdehyde + H+ + NADPH  (cytosol)
   Genes: WP_036820219.1

2. L-serine dehydrogenase, EC 1.1.1.276
   NADP+ + L-Serine <-> 2-Aminomalonate semialdehyde + H+ + NADPH  (cytosol)
   Genes: WP_036820219.1 or WP_036824267.1

3. Glycerate kinase, EC 2.7.1.31
   ATP + (R)-Glycerate -> D-Glycerate 2-phosphate + ADP + H+  (cytosol)
   Genes: WP_084102980.1

4. Phosphoglycerate dehydrogenase, EC 1.1.1.95
   3-Phospho-D-glycerate + NAD+ -> 3-Phosphohydroxypyruvate + H+ + NADH  (cytosol)
   Genes: WP_036818969.1 or WP_036820273.1

5. Phosphoserine transaminase, EC 2.6.1.52
   3-Phosphohydroxypyruvate + L-Glutamate -> 2-Oxoglutarate + O-Phospho-L-serine  (cytosol)

6. Phosphoserine phosphatase (L-serine), EC 3.1.3.3
   H2O + O-Phospho-L-serine -> Phosphate + L-Serine  (cytosol)
   Genes: WP_036822565.1 or WP_084103108.1

7. Glycine hydroxymethyltransferase, reversible, EC 2.1.2.1
   L-Serine + 5,6,7,8-Tetrahydrofolate <-> Glycine + H2O + 5,10-Methylenetetrahydrofolate  (cytosol)
   Genes: WP_036821320.1

8. Glycine C-acetyltransferase, EC 2.3.1.37
   Acetyl-CoA + Glycine <-> L-2-Amino-3-oxobutanoate + CoA  (cytosol)
   Genes: WP_036817531.1

9. L-serine deaminase, EC 4.3.1.19
   L-Serine -> Ammonium + Pyruvate  (cytosol)
   Genes: WP_036819076.1 or (WP_036816261.1 and WP_036816263.1)

10. D-serine deaminase, EC 4.3.1.18
   D-Serine -> Ammonium + Pyruvate  (cytosol)
   Genes: WP_052111198.1

11. L-threonine dehydrogenase, EC 1.1.1.103
   NAD+ + L-Threonine -> L-2-Amino-3-oxobutanoate + H+ + NADH  (cytosol)
   Genes: WP_052111201.1

Subsystem: Glycine and Serine Metabolism